L-threonine biosynthesis in Pontixanthobacter luteolus

Class: Amino-acid biosynthesis. Proteins placed by automatic annotation (unreviewed entries).

Sub-pathway: L-threonine from L-aspartate
Step 1 of 5: aspartate kinase (EC 2.7.2.4). Genes: GRI43_12385 (A0A6I4V579)
  L-aspartate + ATP = 4-phospho-L-aspartate + ADP [RHEA:23776]
Step 2 of 5: aspartate-semialdehyde dehydrogenase (EC 1.2.1.11). Genes: asd (GRI43_03145, A0A6I4UWW9)
  L-aspartate 4-semialdehyde + phosphate + NADP(+) = 4-phospho-L-aspartate + NADPH + H(+) [RHEA:24284]
Step 4 of 5: homoserine kinase (EC 2.7.1.39). Genes: thrB (GRI43_07555, A0A6I4V0K5)
  L-homoserine + ATP = O-phospho-L-homoserine + ADP + H(+) [RHEA:13985]
Step 5 of 5: threonine synthase (EC 4.2.3.1). Genes: GRI43_06425 (A0A6I4V4Y0)
  O-phospho-L-homoserine + H2O = L-threonine + phosphate [RHEA:10840]

Not placed at a step:
Other members. Genes: GRI43_11610 (A0A6I4V3U9)
